Organism: Micromonas commoda
Source: MapMan bin assignment (PLAZA 5.0)

Genes assigned to this bin (2):
- MCO02G359
- MCO01G220

MapMan bin: Protein homeostasis > protein quality control > ER Quality Control (ERQC) machinery > BiP chaperone system > ERdj3B-BiP-SDF2 chaperone complex > co-chaperone component ERdj3a
Identifier: 19.1.1.2.1.2
Parent bin: Protein homeostasis > protein quality control > ER Quality Control (ERQC) machinery > BiP chaperone system > ERdj3B-BiP-SDF2 chaperone complex
